Mycolic acid biosynthesis - Spirosoma foliorum
KEGG pathway sfol00074
Organism: Spirosoma foliorum (Prokaryotes > Bacteria > Bacteroidota > Spirosoma)
Genes are placed on KEGG's reference pathway by orthology. The organism may not use every step.
Class: Metabolism > Lipid metabolism

Reactions
* Malonyl-CoA + Acyl-carrier protein => Malonyl-[acyl-carrier protein]. Malonyl-CoA + Acyl-carrier protein <=> CoA + Malonyl-[acyl-carrier protein] (R01626, EC 2.3.1.39). Catalysed by [acyl-carrier-protein] S-malonyltransferase: fabD (H3H32_28810).

Other genes on the map
* H3H32_07310: hypothetical protein [K02078]
* H3H32_15220: acyl carrier protein [K02078]
* H3H32_29205: acyl carrier protein [K02078]
* H3H32_29550: acyl carrier protein [K02078]
* H3H32_36830: acyl carrier protein [K02078]
* H3H32_35930: acyl-ACP desaturase [K03921; EC 1.14.19.2, 1.14.19.11, 1.14.19.26]
